ternatin C5 biosynthesis

Organism: Saccharum spontaneum
Source: WildsugarcaneCyc enzyme list, placed on PMN pathways by enzyme name (computationally predicted pathway/genome database)

Reaction steps:
1. delphinidin-3-O-β-D-glucoside + malonyl-CoA => delphinidin 3-O-(6''-O-malonyl)-β-glucoside + coenzyme A (EC 2.3.1.171; RXN-8206)
   enzyme: delphinidin 3-O-glucoside 6\"-O-malonyltransferase, encoded by SSPON.05G0019500-1A
2. UDP-α-D-glucose + delphinidin 3-O-(6''-O-malonyl)-β-glucoside => delphinidin-3-O-(6''-O-malonyl)-β-glucoside-3'-O-β-glucoside + UDP + H+ (EC 2.4.1.249; RXN-8208)
   no enzyme is linked to this step in the database
3. UDP-α-D-glucose + delphinidin-3-O-(6''-O-malonyl)-β-glucoside-3'-O-β-glucoside => ternatin C5 + UDP + H+ (EC 2.4.1.249; RXN-8209)
   no enzyme is linked to this step in the database

Genes (1): SSPON.05G0019500-1A

Identifier: PWY-5295
Pathway class: Anthocyanin Biosynthesis
Linked pathways: delphinidin-3-O-β-D-glucoside -> anthocyanin biosynthesis (delphinidin 3-O-glucoside)
Expected taxonomic range: Magnoliopsida
Expected taxonomic range: Magnoliopsida
References: PMID 8991946, 12482461, 9834153, 14568080, 8588867, 16887235, 12481098, 12857844

Summary (from the reference record of this pathway):
General background: Ternatins are a group of 15 polyacetylated delphinidin glucosides that confer blue color to the petals of butterfly pea (Clitoria ternatea). The general structure of ternatins consists of malonylated delphinidin 3,3',5'-triglucosides having 3',5'-side chains with alternating D-glucose and p-coumaric acid units of varying lengths [PMID 8991946] [PMID 12482461]. Ternatins are categorized into three major groups, the A, B and D series that are characterized by either two D-glucose attached to the 3' and 5' position of the B-ring (A-series), a D-glucose and an acylated (p-coumaric acid) glucose chain (B-series) or two acylated glucose units (D-series) affixed to this position [PMID 9834153]. The variation of flower color depends on the chemical composition of the involved anthocyanins. Blue flower color changes to red-purple flowers in the Labiatae (compare shisonin biosynthesis, salvianin biosynthesis) when the backbone structure (peonidin to pelargonidin) and the length of acylated glucoside chains change. Similar to this blue flower color of butterfly-pea changes to other hues, such as mauve and white because of the lack of ternatins that contain acylated glucose units and an overall decreased content of anthocyanins [PMID 14568080]. There is some confusion in the literature with regard to the general compound name since ternatin is also commonly used to refer to a flavone (ternatin) that has been isolated from Egletes viscosa of the sunflower family [PMID 8588867] in contrast to the same named anthocyanidin compound (this pathway) isolated from species of the bean family. Ternatins are usually very stable in aqueous solutions. Because of this stability the flower pigment is traditionally utilized in Southeast Asia as food colorant [PMID 9834153] [PMID 8991946]. About the pathway: The simplest ternatin is ternatin C5 (this pathway) that is the starting point for the formation of the most complex ternatin, i.e. ternatin A1 and its intermediates. Ternatin A1 is formed through a series of acylation (four steps) and glucosylation (four steps) starting with the acylation with p-coumaric acid of ternatin C5 [PMID 9834153]. However, the actual sequence and corresponding enzymes of this pathway remain to be characterized. It has been proposed that the biosynthesis of ternatin C5 may occur by acylation with malonic acid of preternatin C5. Preternatins are triglucosylated delphinidins bearing no alphatic or aromatic acyl groups [PMID 9834153]. However, it could be shown that the malonation of delphinidin 3-O-glucoside catalyzed by the anthocyanidin 3-O-glucoside-6''-O-malonyltransferase (3MAT) precedes the 3' and 5'-O-glucosylation of the B-ring [PMID 16887235]. Other 3MAT's isolated from species of the Compositae [PMID 12481098] have been shown to have high affinities for delphinidin 3-O-glucoside although their malonylated products are not found in this species. The characteristic glucosylation pattern of ternatins, the 3,3',5'-triglucosylated delphinidin is formed by the catalytic activity of 3' and 5'-position specific glucosyltransferases thought to be involved in the early biosynthetic pathway of ternatins following the 6''-O-malonysation of the delphinidin 3-O-glucoside. A 3'-O-specific glucosyltransferase has also been isolated from Gentiana [PMID 12857844] involved in the formation of gentiodelphin that differs from ternatin e.g. by attached caffeic acid units instead of p-coumaric acid units.
